MapMan bin: Solute transport > carrier-mediated transport > APC superfamily > borate transporter (BOR)
Species: Setaria viridis
Database: MapMan bin assignment (PLAZA 5.0)
Identifier: 24.2.3.6
Parent bin: Solute transport > carrier-mediated transport > APC superfamily

Genes assigned to this bin (3):
- LOC117847893 (boron transporter 4)
- LOC117849676 (probable boron transporter 2)
- LOC117858814 (boron transporter 4)
